L-histidine biosynthesis in Ligilactobacillus agilis DSM 20509

Class: Amino-acid biosynthesis. Proteins placed by automatic annotation (unreviewed entries).

Sub-pathway: L-histidine from 5-phospho-alpha-D-ribose 1-diphosphate
Step 1 of 9: ATP phosphoribosyltransferase (EC 2.4.2.17). Genes: hisG (FC14_GL000973, A0A0R2A7Q8)
  1-(5-phospho-beta-D-ribosyl)-ATP + diphosphate = 5-phospho-alpha-D-ribose 1-diphosphate + ATP [RHEA:18473]
Step 2 of 9: phosphoribosyl-ATP diphosphatase (EC 3.6.1.31). Genes: hisE (FC14_GL000980, A0A0R2ABW5)
  1-(5-phospho-beta-D-ribosyl)-ATP + H2O = 1-(5-phospho-beta-D-ribosyl)-5'-AMP + diphosphate + H(+) [RHEA:22828]
Step 3 of 9: phosphoribosyl-AMP cyclohydrolase (EC 3.5.4.19); phosphoribosyl-ATP diphosphatase (EC 3.6.1.31). Genes: hisI (FC14_GL000979, A0A0R2AIQ9)
  1-(5-phospho-beta-D-ribosyl)-5'-AMP + H2O = 1-(5-phospho-beta-D-ribosyl)-5-[(5-phospho-beta-D-ribosylamino)methylideneamino]imidazole-4-carboxamide [RHEA:20049]
  1-(5-phospho-beta-D-ribosyl)-ATP + H2O = 1-(5-phospho-beta-D-ribosyl)-5'-AMP + diphosphate + H(+) [RHEA:22828]
Step 4 of 9: 1-(5-phosphoribosyl)-5-[(5-phosphoribosylamino)methylideneamino]imidazole-4-carboxamide isomerase (EC 5.3.1.16). Genes: hisA (FC14_GL000977, A0A0R2A6T4)
  1-(5-phospho-beta-D-ribosyl)-5-[(5-phospho-beta-D-ribosylamino)methylideneamino]imidazole-4-carboxamide = 5-[(5-phospho-1-deoxy-D-ribulos-1-ylimino)methylamino]-1-(5-phospho-beta-D-ribosyl)imidazole-4-carboxamide [RHEA:15469]
Step 5 of 9: imidazole glycerol-phosphate synthase (EC 4.3.2.10). Genes: hisF (FC14_GL000978, A0A0R2A9G5)
  5-[(5-phospho-1-deoxy-D-ribulos-1-ylimino)methylamino]-1-(5-phospho-beta-D-ribosyl)imidazole-4-carboxamide + L-glutamine = D-erythro-1-(imidazol-4-yl)glycerol 3-phosphate + 5-amino-1-(5-phospho-beta-D-ribosyl)imidazole-4-carboxamide + L-glutamate + H(+) [RHEA:24793]
Step 5 of 9: imidazole glycerol-phosphate synthase (EC 4.3.2.10); glutaminase (EC 3.5.1.2). Genes: hisH (FC14_GL000976, A0A0R2A7U4)
  5-[(5-phospho-1-deoxy-D-ribulos-1-ylimino)methylamino]-1-(5-phospho-beta-D-ribosyl)imidazole-4-carboxamide + L-glutamine = D-erythro-1-(imidazol-4-yl)glycerol 3-phosphate + 5-amino-1-(5-phospho-beta-D-ribosyl)imidazole-4-carboxamide + L-glutamate + H(+) [RHEA:24793]
  L-glutamine + H2O = L-glutamate + NH4(+) [RHEA:15889]
Step 6 of 9: imidazoleglycerol-phosphate dehydratase (EC 4.2.1.19). Genes: hisB (FC14_GL000975, A0A0R2A8M5)
  D-erythro-1-(imidazol-4-yl)glycerol 3-phosphate = 3-(imidazol-4-yl)-2-oxopropyl phosphate + H2O [RHEA:11040]
Step 7 of 9: histidinol-phosphate transaminase (EC 2.6.1.9). Genes: hisC (FC14_GL000981, A0A0R2A8Z3)
  L-histidinol phosphate + 2-oxoglutarate = 3-(imidazol-4-yl)-2-oxopropyl phosphate + L-glutamate [RHEA:23744]
Step 8 of 9: histidinol-phosphatase (EC 3.1.3.15). Genes: FC14_GL000971 (A0A0R2AFM3)
  L-histidinol phosphate + H2O = L-histidinol + phosphate [RHEA:14465]
Step 9 of 9: histidinol dehydrogenase (EC 1.1.1.23). Genes: hisD (FC14_GL000974, A0A0R2A6R9)
  L-histidinol + 2 NAD(+) + H2O = L-histidine + 2 NADH + 3 H(+) [RHEA:20641]

Not placed at a step:
Other members. Genes: hisZ (FC14_GL000972, A0A0R2AJM7)
